Regulon: Aco016279 targets
Species: Ananas comosus
Database: PlantRegMap
Method: promoter scan with the factor's binding motif, no further support

Genes with the motif in their promoter (246):
Aco015407, Aco023653, Aco026432, Aco030437, Aco017039, Aco005759, Aco011654, Aco012006, Aco018853, Aco009744, Aco009326, Aco008715, Aco013675, Aco001103, Aco003849, Aco004673, Aco006565, Aco006553, Aco022416, Aco015038, Aco014857, Aco005990, Aco012048, Aco008844, Aco006387,
Aco017081, Aco023133, Aco005138, Aco028829, Aco008204, Aco016013, Aco012574, Aco026012, Aco017439, Aco023141, Aco002160, Aco021283, Aco020937, Aco025425, Aco016939, Aco017323, Aco008023, Aco029877, Aco011141, Aco020935, Aco011177, Aco028349, Aco025848, Aco022381, Aco006243,
Aco021454, Aco016324, Aco000473, Aco022842, Aco006189, Aco021824, Aco007917, Aco013736, Aco007561, Aco011086, Aco008784, Aco018446, Aco020354, Aco019521, Aco014897, Aco008430, Aco031122, Aco004884, Aco030489, Aco017031, Aco028707, Aco016615, Aco017368, Aco012056, Aco001696,
Aco024002, Aco007431, Aco006744, Aco012625, Aco027733, Aco003059, Aco012493, Aco003497, Aco014684, Aco002225, Aco015506, Aco016545, Aco008866, Aco017860, Aco001856, Aco026172, Aco022927, Aco030759, Aco009208, Aco001841, Aco018658, Aco025426, Aco020901, Aco003252, Aco008161,
Aco013840, Aco009377, Aco024956, Aco013888, Aco004467, Aco009738, Aco008499, Aco006833, Aco017581, Aco017576, Aco008107, Aco002237, Aco010833, Aco004231, Aco030189, Aco014624, Aco006120, Aco007560, Aco028473, Aco029454, Aco009197, Aco009480, Aco020803, Aco030103, Aco027451,
Aco015397, Aco002201, Aco006144, Aco003522, Aco006137, Aco017071, Aco028114, Aco014764, Aco011493, Aco003985, Aco000593, Aco016645, Aco024864, Aco000178, Aco018106, Aco023268, Aco021872, Aco008749, Aco003429, Aco025478, Aco003963, Aco016034, Aco001551, Aco007631, Aco029439,
Aco028888, Aco019788, Aco009457, Aco029586, Aco027324, Aco023696, Aco014453, Aco020428, Aco003062, Aco001349, Aco023059, Aco003596, Aco015728, Aco010671, Aco028737, Aco012287, Aco012069, Aco023197, Aco006155, Aco031355, Aco025805, Aco017277, Aco013663, Aco005687, Aco006792,
Aco013895, Aco024798, Aco003657, Aco028096, Aco001370, Aco023244, Aco013930, Aco029593, Aco006411, Aco011653, Aco028480, Aco027613, Aco009276, Aco019567, Aco018623, Aco018910, Aco023401, Aco019821, Aco005917, Aco015747, Aco008836, Aco012286, Aco011877, Aco014024, Aco020128,
Aco000212, Aco013849, Aco002249, Aco019957, Aco008751, Aco020756, Aco005179, Aco013278, Aco006693, Aco022182, Aco016023, Aco025587, Aco018259, Aco004041, Aco012904, Aco019219, Aco024306, Aco019355, Aco022956, Aco012363, Aco014997, Aco023886, Aco001172, Aco014040, Aco021371,
Aco009390, Aco017022, Aco028682, Aco008224, Aco023036, Aco014781, Aco014126, Aco028213, Aco009611, Aco023933, Aco005121, Aco010812, Aco009090, Aco008469, Aco004765, Aco003683, Aco024327, Aco000276, Aco012313, Aco006476, Aco028949
